Organism: Pontibacter chinhatensis. Proteins placed by automatic annotation (unreviewed entries).

Sub-pathway: IMP from 5-formamido-1-(5-phospho-D-ribosyl)imidazole-4-carboxamide
Step 1 of 1: IMP cyclohydrolase (EC 3.5.4.10); phosphoribosylaminoimidazolecarboxamide formyltransferase (EC 2.1.2.3). Genes: purH (SAMN05421739_104455, A0A1I2W217)
  IMP + H2O = 5-formamido-1-(5-phospho-D-ribosyl)imidazole-4-carboxamide [RHEA:18445]
  (6R)-10-formyltetrahydrofolate + 5-amino-1-(5-phospho-beta-D-ribosyl)imidazole-4-carboxamide = 5-formamido-1-(5-phospho-D-ribosyl)imidazole-4-carboxamide + (6S)-5,6,7,8-tetrahydrofolate [RHEA:22192]

Sub-pathway: N(1)-(5-phospho-D-ribosyl)glycinamide from 5-phospho-alpha-D-ribose 1-diphosphate
Step 2 of 2: phosphoribosylamine--glycine ligase (EC 6.3.4.13). Genes: purD (SAMN05421739_104158, A0A1I2VE42)
  5-phospho-beta-D-ribosylamine + glycine + ATP = N(1)-(5-phospho-beta-D-ribosyl)glycinamide + ADP + phosphate + H(+) [RHEA:17453]

Sub-pathway: N(2)-formyl-N(1)-(5-phospho-D-ribosyl)glycinamide from N(1)-(5-phospho-D-ribosyl)glycinamide (10-formyl THF route)
Step 1 of 1: phosphoribosylglycinamide formyltransferase 1 (EC 2.1.2.2). Genes: purN (SAMN05421739_104454, A0A1I2W595)
  N(1)-(5-phospho-beta-D-ribosyl)glycinamide + (6R)-10-formyltetrahydrofolate = N(2)-formyl-N(1)-(5-phospho-beta-D-ribosyl)glycinamide + (6S)-5,6,7,8-tetrahydrofolate + H(+) [RHEA:15053]

Sub-pathway: 5-amino-1-(5-phospho-D-ribosyl)imidazole from N(2)-formyl-N(1)-(5-phospho-D-ribosyl)glycinamide
Step 1 of 2: phosphoribosylformylglycinamidine synthase (EC 6.3.5.3). Genes: purL (SAMN05421739_11341, A0A1I2ZEZ7)
  N(2)-formyl-N(1)-(5-phospho-beta-D-ribosyl)glycinamide + L-glutamine + ATP + H2O = 2-formamido-N(1)-(5-O-phospho-beta-D-ribosyl)acetamidine + L-glutamate + ADP + phosphate + H(+) [RHEA:17129]
Step 2 of 2: phosphoribosylformylglycinamidine cyclo-ligase (EC 6.3.3.1). Genes: SAMN05421739_103163 (A0A1I2TJ34)
  2-formamido-N(1)-(5-O-phospho-beta-D-ribosyl)acetamidine + ATP = 5-amino-1-(5-phospho-beta-D-ribosyl)imidazole + ADP + phosphate + H(+) [RHEA:23032]

Sub-pathway: 5-amino-1-(5-phospho-D-ribosyl)imidazole-4-carboxylate from 5-amino-1-(5-phospho-D-ribosyl)imidazole (N5-CAIR route)
Step 1 of 2: 5-(carboxyamino)imidazole ribonucleotide synthase (EC 6.3.4.18). Genes: purK (SAMN05421739_102231, A0A1I2R1Q0)
  5-amino-1-(5-phospho-beta-D-ribosyl)imidazole + hydrogencarbonate + ATP = 5-carboxyamino-1-(5-phospho-D-ribosyl)imidazole + ADP + phosphate + 2 H(+) [RHEA:19317]
Step 2 of 2: 5-(carboxyamino)imidazole ribonucleotide mutase (EC 5.4.99.18). Genes: purE (SAMN05421739_102230, A0A1I2R732)
  5-carboxyamino-1-(5-phospho-D-ribosyl)imidazole + H(+) = 5-amino-1-(5-phospho-D-ribosyl)imidazole-4-carboxylate [RHEA:13193]

Sub-pathway: 5-amino-1-(5-phospho-D-ribosyl)imidazole-4-carboxamide from 5-amino-1-(5-phospho-D-ribosyl)imidazole-4-carboxylate
Step 1 of 2: phosphoribosylaminoimidazolesuccinocarboxamide synthase (EC 6.3.2.6). Genes: purC (SAMN05421739_101822, A0A1I2NQY1)
  5-amino-1-(5-phospho-D-ribosyl)imidazole-4-carboxylate + L-aspartate + ATP = (2S)-2-[5-amino-1-(5-phospho-beta-D-ribosyl)imidazole-4-carboxamido]succinate + ADP + phosphate + 2 H(+) [RHEA:22628]
Step 2 of 2: adenylosuccinate lyase (EC 4.3.2.2). Genes: SAMN05421739_10715 (A0A1I2Y047)
  (2S)-2-[5-amino-1-(5-phospho-beta-D-ribosyl)imidazole-4-carboxamido]succinate = 5-amino-1-(5-phospho-beta-D-ribosyl)imidazole-4-carboxamide + fumarate [RHEA:23920]
  N(6)-(1,2-dicarboxyethyl)-AMP = fumarate + AMP [RHEA:16853]

Pathway: IMP biosynthesis via de novo pathway (purine metabolism) in Pontibacter chinhatensis.
